Organism: Cyanobium usitatum str. Tous. Proteins placed by automatic annotation (unreviewed entries).

Sub-pathway: acetyl-CoA from acetate
Step 1 of 2: acetate kinase (EC 2.7.2.1). Genes: ackA (C7K55_00935, A0A2P7N1J6)
  acetate + ATP = acetyl phosphate + ADP [RHEA:11352]

Pathway: acetyl-CoA biosynthesis (metabolic intermediate biosynthesis) in Cyanobium usitatum str. Tous.
